MapMan bin: Cell wall organisation > cutin and suberin
Species: Helianthus annuus
Database: MapMan bin assignment (PLAZA 5.0)
Identifier: 21.9
Parent bin: Cell wall organisation
Child terms with annotated genes: Cell wall organisation > cutin and suberin > cuticular lipid formation (57); Cell wall organisation > cutin and suberin > alkyl-hydrocinnamate biosynthesis (1); Cell wall organisation > cutin and suberin > biosynthesis regulation (6); Cell wall organisation > cutin and suberin > export (8); Cell wall organisation > cutin and suberin > cutin polyester biosynthesis (20)

Cell wall organisation > cutin and suberin > cuticular lipid formation (57):
- HanXRQChr01g0016461
- HanXRQChr02g0033761
- HanXRQChr03g0094041
- HanXRQChr04g0095261
- HanXRQChr04g0104941
- HanXRQChr04g0104951
- HanXRQChr04g0104961
- HanXRQChr04g0104971
- HanXRQChr04g0104981
- HanXRQChr04g0110811
- HanXRQChr04g0120381
- HanXRQChr04g0125521
- HanXRQChr05g0136041
- HanXRQChr05g0142751
- HanXRQChr05g0147031
- HanXRQChr06g0169961
- HanXRQChr06g0169981
- HanXRQChr06g0171221
- HanXRQChr06g0171231
- HanXRQChr06g0172041
- HanXRQChr06g0178121
- HanXRQChr06g0179111
- HanXRQChr06g0179121
- HanXRQChr06g0182471
- HanXRQChr06g0182481
- HanXRQChr07g0185711
- HanXRQChr07g0197901
- HanXRQChr07g0206391
- HanXRQChr08g0212521
- HanXRQChr08g0220991
- HanXRQChr08g0225681
- HanXRQChr09g0261631
- HanXRQChr10g0284111
- HanXRQChr10g0290871
- HanXRQChr10g0301051
- HanXRQChr10g0312961
- HanXRQChr10g0314481
- HanXRQChr12g0356961
- HanXRQChr12g0356971
- HanXRQChr12g0356981
- HanXRQChr12g0364581
- HanXRQChr12g0366291
- HanXRQChr12g0369551
- HanXRQChr12g0376121
- HanXRQChr13g0387601
- HanXRQChr13g0388831
- HanXRQChr13g0390331
- HanXRQChr13g0397111
- HanXRQChr13g0406471
- HanXRQChr13g0426601
- HanXRQChr14g0445411
- HanXRQChr14g0451501
- HanXRQChr14g0451741
- HanXRQChr15g0464011
- HanXRQChr15g0492691
- HanXRQChr16g0521441
- HanXRQChr17g0533201

Cell wall organisation > cutin and suberin > alkyl-hydrocinnamate biosynthesis (1):
- HanXRQChr09g0273491

Cell wall organisation > cutin and suberin > biosynthesis regulation (6):
HanXRQChr01g0030841, HanXRQChr08g0210131, HanXRQChr10g0296881, HanXRQChr10g0302991, HanXRQChr11g0353621, HanXRQChr12g0362341

Cell wall organisation > cutin and suberin > export (8):
- HanXRQChr04g0108841
- HanXRQChr04g0114991
- HanXRQChr05g0142671
- HanXRQChr08g0207871
- HanXRQChr10g0317581
- HanXRQChr12g0385451
- HanXRQChr13g0401281
- HanXRQChr13g0401291

Cell wall organisation > cutin and suberin > cutin polyester biosynthesis (20):
- HanXRQChr11g0333701
- HanXRQChr07g0194511
- HanXRQChr06g0166491
- HanXRQChr08g0233251
- HanXRQChr03g0085231
- HanXRQChr04g0111681
- HanXRQChr14g0455461
- HanXRQChr14g0443161
- HanXRQChr05g0145121
- HanXRQChr04g0111701
- HanXRQChr06g0166471
- HanXRQChr10g0287241
- HanXRQChr14g0462341
- HanXRQChr14g0455451
- HanXRQChr13g0414311
- HanXRQChr04g0111691
- HanXRQChr13g0409021
- HanXRQChr05g0145111
- HanXRQChr14g0433411
- HanXRQChr07g0192191
